Organism: Phyllostachys edulis
Source: MapMan bin assignment (PLAZA 5.0)

Genes assigned to this bin (40):
PH02Gene05682, PH02Gene29328, PH02Gene01380, PH02Gene35502, PH02Gene10185, PH02Gene02026, PH02Gene12959, PH02Gene11330, PH02Gene50186, PH02Gene40692, PH02Gene02024, PH02Gene00957, PH02Gene09303, PH02Gene09389, PH02Gene30385, PH02Gene33254, PH02Gene22700, PH02Gene25230, PH02Gene36561, PH02Gene06157, PH02Gene26172, PH02Gene30834, PH02Gene02148, PH02Gene02883, PH02Gene04275,
PH02Gene21385, PH02Gene32326, PH02Gene05698, PH02Gene27433, PH02Gene22946, PH02Gene10389, PH02Gene00052, PH02Gene25336, PH02Gene38247, PH02Gene04363, PH02Gene19862, PH02Gene39661, PH02Gene03240, PH02Gene03764, PH02Gene05708

MapMan bin: RNA biosynthesis > transcriptional regulation > transcription factor (Trihelix)
Identifier: 15.5.20
Parent bin: RNA biosynthesis > transcriptional regulation
